Protein modification > phosphorylation > protein aspartate phosphatase superfamily > FCP phosphatase families
Panicum hallii, MapMan bin assignment (PLAZA 5.0)

Identifier: 18.4.26.1
Parent bin: Protein modification > phosphorylation > protein aspartate phosphatase superfamily
Child terms with annotated genes: Protein modification > phosphorylation > protein aspartate phosphatase superfamily > FCP phosphatase families > subcluster B phosphatase (4); Protein modification > phosphorylation > protein aspartate phosphatase superfamily > FCP phosphatase families > subcluster D phosphatase (1); Protein modification > phosphorylation > protein aspartate phosphatase superfamily > FCP phosphatase families > subcluster E phosphatase (2); Protein modification > phosphorylation > protein aspartate phosphatase superfamily > FCP phosphatase families > subcluster G phosphatase (2); Protein modification > phosphorylation > protein aspartate phosphatase superfamily > FCP phosphatase families > subcluster H/CPL1-2 phosphatase (3); Protein modification > phosphorylation > protein aspartate phosphatase superfamily > FCP phosphatase families > subcluster H/CPL3-4 phosphatase (5); Protein modification > phosphorylation > protein aspartate phosphatase superfamily > FCP phosphatase families > subcluster I phosphatase (2); Protein modification > phosphorylation > protein aspartate phosphatase superfamily > FCP phosphatase families > subcluster J phosphatase (1)

Protein modification > phosphorylation > protein aspartate phosphatase superfamily > FCP phosphatase families > subcluster B phosphatase (4):
- Pahal.3G164400
- Pahal.5G216100
- Pahal.5G235200
- Pahal.7G015000

Protein modification > phosphorylation > protein aspartate phosphatase superfamily > FCP phosphatase families > subcluster D phosphatase (1):
Pahal.3G082800

Protein modification > phosphorylation > protein aspartate phosphatase superfamily > FCP phosphatase families > subcluster E phosphatase (2):
- Pahal.5G102800
- Pahal.3G246100

Protein modification > phosphorylation > protein aspartate phosphatase superfamily > FCP phosphatase families > subcluster G phosphatase (2):
Pahal.3G219800, Pahal.5G149500

Protein modification > phosphorylation > protein aspartate phosphatase superfamily > FCP phosphatase families > subcluster H/CPL1-2 phosphatase (3):
Pahal.7G229600, Pahal.1G323400, Pahal.5G083900

Protein modification > phosphorylation > protein aspartate phosphatase superfamily > FCP phosphatase families > subcluster H/CPL3-4 phosphatase (5):
- Pahal.8G188200
- Pahal.5G326100
- Pahal.1G431400
- Pahal.1G430700
- Pahal.3G294700

Protein modification > phosphorylation > protein aspartate phosphatase superfamily > FCP phosphatase families > subcluster I phosphatase (2):
Pahal.9G083600 Pahal.2G149300

Protein modification > phosphorylation > protein aspartate phosphatase superfamily > FCP phosphatase families > subcluster J phosphatase (1):
- Pahal.5G072300
